Polyprenyl Metabolism in Simplicispira psychrophila DSM 11588
Subsystem of EMBL GEMs Simplicispira psychrophila DSM 11588, a genome-scale metabolic model of Simplicispira psychrophila DSM 11588. It holds 3 reactions and 2 genes.
The model file names no subsystems; reactions are grouped by the subsystem or pathway that their identifiers have in BiGG, VMH, KEGG or MetaCyc, so a group may be only a fragment of its pathway.

1. Decaprenyl synthase, EC 2.5.1.91
   Farnesyl diphosphate + 7 Isopentenyl diphosphate -> 7 Diphosphate + All trans Decaprenyl diphosphate  (cytosol)
   Genes: WP_027996097.1

2. Undecaprenyl-diphosphate synthase
   Isopentenyl diphosphate + All trans Decaprenyl diphosphate -> Diphosphate + Undecaprenyl diphosphate  (cytosol)
   Genes: WP_027996097.1

3. 2C-methyl-D-erythritol 2,4 cyclodiphosphate dehydratase
   2-C-methyl-D-erythritol 2,4-cyclodiphosphate + H+ -> 1-hydroxy-2-methyl-2-(E)-butenyl 4-diphosphate + H2O  (cytosol)
   Genes: WP_084153835.1

Genes: WP_027996097.1, WP_084153835.1